One subsystem of AGORA2 Megamonas funiformis YIT 11815, a genome-scale metabolic model of Megamonas funiformis YIT 11815, version 2.01: 12 reactions and 14 genes.
Reactions are grouped by the subsystem they have in other AGORA2 strains.

reaction | equation | compartment | EC | gene rule | PMID
4-amino-5-hydroxymethyl-2-methylpyrimidine synthetase | 5-amino-1-(5-phospho-D-ribosyl)imidazole + H2O => 4-Amino-5-hydroxymethyl-2-methylpyrimidine + glycolaldehyde + 0.5 O2 + phosphate | cytoplasm | - | g.27486.CDS.2141 | -
hydroxymethylpyrimidine kinase (ATP) | 4-Amino-5-hydroxymethyl-2-methylpyrimidine + ATP => 4-Amino-2-methyl-5-phosphomethylpyrimidine + ADP + H+ | cytoplasm | 2.7.1.49 | 742816.3.peg.1755 or 742816.3.peg.2191 | -
phosphomethylpyrimidine kinase | 4-Amino-2-methyl-5-phosphomethylpyrimidine + ATP => 2-Methyl-4-amino-5-hydroxymethylpyrimidine diphosphate + ADP | cytoplasm | 2.7.4.7 | 742816.3.1755_18.peg or 742816.3.2191_18.peg | -
thiamine-phosphate diphosphorylase | 2-Methyl-4-amino-5-hydroxymethylpyrimidine diphosphate + 4-Methyl-5-(2-phosphoethyl)-thiazole + H+ => Diphosphate + Thiamin monophosphate | cytoplasm | 2.5.1.3 | 742816.3.peg.1539 | -
Thiamine-phosphate diphosphorylase | 2-Methyl-4-amino-5-hydroxymethylpyrimidine diphosphate + 4-Methyl-5-[2-(phosphonooxy)ethyl]-1,3-thiazole-2-carboxylate + 2 H+ <=> CO2 + Diphosphate + Thiamin monophosphate | cytoplasm | - | 742816.3.1539_5.peg | -
4-amino-2-methyl-5-phosphomethylpyrimidine synthetase | 5-amino-1-(5-phospho-D-ribosyl)imidazole + H2O + NAD+ => 4-Amino-2-methyl-5-phosphomethylpyrimidine + 2 Formate + 3 H+ + NADH | cytoplasm | - | 742816.3.peg.2304 | -
4-amino-2-methyl-5-phosphomethylpyrimidine synthetase | 5-amino-1-(5-phospho-D-ribosyl)imidazole + S-Adenosyl-L-methionine => 4-Amino-2-methyl-5-phosphomethylpyrimidine + carbon monoxide + 5-Deoxyadenosine + Formate + 2 H+ + L-methionine | cytoplasm | - | 742816.3.2304_16.peg | -
Thiazole synthase | 1-deoxy-D-xylulose 5-phosphate + Iminoglycine + Thiocarboxy-[ThiS protein] <=> 2-[(2R,5Z)-2-Carboxy-4-methylthiazol-5(2H)-ylidene]ethyl phosphate + 2 H2O + H+ + [ThiS protein] | cytoplasm | - | 742816.3.620.peg | -
thiazole phosphate synthesis | ATP + L-cysteine + 1-deoxy-D-xylulose 5-phosphate + L-tyrosine => 4-Hydroxy-benzyl alcohol + 4-Methyl-5-(2-phosphoethyl)-thiazole + L-alanine + AMP + CO2 + H2O + H+ + Diphosphate | cytoplasm | - | 742816.3.peg.620 | -
Thiamin Pyrophosphokinase (Ec 2.7.6.2) | ATP + Thiamin => AMP + H+ + Thiamine diphosphate | cytoplasm | 2.7.6.2 | g.27486.CDS.2045 | -
thiaminase | H2O + Thiamin => 4-Amino-5-hydroxymethyl-2-methylpyrimidine + 4-Methyl-5-(2-hydroxyethyl)-thiazole + H+ | cytoplasm | 3.5.99.2 | g.27486.CDS.2090 | -
hydroxyethylthiazole kinase | 4-Methyl-5-(2-hydroxyethyl)-thiazole + ATP => 4-Methyl-5-(2-phosphoethyl)-thiazole + ADP + H+ | cytoplasm | 2.7.1.50 | g.27486.CDS.1374 | -

Genes: g.27486.CDS.2141, 742816.3.peg.2304, 742816.3.2304_16.peg, 742816.3.620.peg, g.27486.CDS.1374, 742816.3.peg.1755, 742816.3.peg.2191, 742816.3.1755_18.peg, 742816.3.2191_18.peg, 742816.3.peg.620, g.27486.CDS.2045, g.27486.CDS.2090, 742816.3.peg.1539, 742816.3.1539_5.peg

Subsystem: Thiamine metabolism